Organism: Weizmannia acidilactici. Proteins placed by automatic annotation (unreviewed entries).

Other members. Genes: efp (BpJC7_05200, A0A5J4JFC1)

Pathway: polypeptide chain elongation (protein biosynthesis) in Weizmannia acidilactici.
